Organism: Thermococcus barossii. Proteins placed by automatic annotation (unreviewed entries).

Sub-pathway: cyclic 2,3-diphosphoglycerate from 2-phospho-D-glycerate
Step 1 of 2: 2-phosphoglycerate kinase (EC 2.7.2.16). Genes: pgk2 (A3L01_04475, A0A2Z2MRX0)
  (2R)-2-phosphoglycerate + ATP = (2R)-2,3-bisphosphoglycerate + ADP + H(+) [RHEA:42408]

Pathway: cyclic 2,3-diphosphoglycerate biosynthesis (thermoadapter biosynthesis) in Thermococcus barossii.
